Oxidative phosphorylation in Microbacterium schleiferi

Class: Energy metabolism. Proteins placed by automatic annotation (unreviewed entries).

Member: cytochrome-c oxidase (EC 7.1.1.9). Genes: ctaD (IT882_06340, A0A7S8MYI4)
  4 Fe(II)-[cytochrome c] + O2 + 8 H(+)(in) = 4 Fe(III)-[cytochrome c] + 2 H2O + 4 H(+)(out) [RHEA:11436]
